# Carbon fixation pathways in prokaryotes - Corynebacterium phocae
KEGG pathway cpho00720
Organism: Corynebacterium phocae (Prokaryotes > Bacteria > Actinomycetota > Corynebacterium)
Genes are placed on KEGG's reference pathway by orthology. The organism may not use every step.
Class: Metabolism > Energy metabolism

[Phosphate acetyltransferase-acetate kinase pathway, acetyl-CoA => acetate (module M00579, complete in this genome)]
1) Acetyl-CoA <=> Acetyl phosphate. Acetyl-CoA + Orthophosphate <=> CoA + Acetyl phosphate (R00230, EC 2.3.1.8). Catalysed by phosphate acetyltransferase: CPHO_10915.
2) Acetyl phosphate <=> Acetate. ATP + Acetate <=> ADP + Acetyl phosphate (R00315, EC 2.7.2.1). Catalysed by acetate kinase: CPHO_10910.

[Reductive citrate cycle (Arnon-Buchanan cycle) (module M00173, partly present)]
1) Acetyl-CoA => Pyruvate. Reaction R01196 or R10866. No gene is listed for this step.
2) Pyruvate => Phosphoenolpyruvate. Reaction R00199 or R00206. No gene is listed for this step.
3) Phosphoenolpyruvate => Oxaloacetate. Orthophosphate + Oxaloacetate <=> H2O + Phosphoenolpyruvate + CO2 (R00345, EC 4.1.1.31). Catalysed by phosphoenolpyruvate carboxylase: CPHO_09935.
- Alternative to steps 2-3: Pyruvate => Oxaloacetate. ATP + Pyruvate + HCO3- <=> ADP + Orthophosphate + Oxaloacetate (R00344, EC 6.4.1.1). Catalysed by pyruvate carboxylase: CPHO_09800.
4) Oxaloacetate => (S)-Malate. (S)-Malate + NAD+ <=> Oxaloacetate + NADH + H+ (R00342, EC 1.1.1.37). Catalysed by malate dehydrogenase: CPHO_03200.
5) (S)-Malate <=> Fumarate. (S)-Malate <=> Fumarate + H2O (R01082, EC 4.2.1.2). Catalysed by fumarate hydratase, class II: aspA (CPHO_08055).
6) Fumarate <=> Succinate. Quinone + Succinate <=> Hydroquinone + Fumarate (R02164, EC 1.3.5.1). Catalysed by succinate dehydrogenase flavoprotein subunit: sdhA (CPHO_01340); succinate dehydrogenase iron-sulfur subunit: CPHO_01345; succinate dehydrogenase cytochrome b subunit: CPHO_01335.
7) Succinate => Succinyl-CoA. Reaction R00405. No gene is listed for this step.
8) Succinyl-CoA => 2-Oxoglutarate. Reaction R01197. No gene is listed for this step.
9) 2-Oxoglutarate => Isocitrate. Isocitrate + NADP+ <=> 2-Oxoglutarate + CO2 + NADPH + H+ (R00267, EC 1.1.1.42). Catalysed by isocitrate dehydrogenase: CPHO_09895.
10) Isocitrate => cis-Aconitate. Isocitrate <=> cis-Aconitate + H2O (R01900, EC 4.2.1.3). Catalysed by aconitate hydratase: acnA (CPHO_05950).
11) cis-Aconitate => Citrate. Citrate <=> cis-Aconitate + H2O (R01325, EC 4.2.1.3). Catalysed by aconitate hydratase: acnA.
12) Citrate => (3S)-Citryl-CoA. Reaction R01322. No gene is listed for this step.
13) (3S)-Citryl-CoA => Oxaloacetate + Acetyl-CoA. Reaction R00354. No gene is listed for this step.

[Further reactions]
- Acetoacetyl-CoA => Acetyl-CoA. 2 Acetyl-CoA <=> CoA + Acetoacetyl-CoA (R00238, EC 2.3.1.9). Catalysed by acetyl-CoA C-acetyltransferase: CPHO_06850.
- Formate + Tetrahydrofolate => 10-Formyltetrahydrofolate. Tetrahydrofolate + Formate + ATP <=> ADP + Orthophosphate + 10-Formyltetrahydrofolate (R00943, EC 6.3.4.3). Catalysed by formate--tetrahydrofolate ligase: CPHO_06060.
- 10-Formyltetrahydrofolate => 5,10-Methenyltetrahydrofolate. 5,10-Methenyltetrahydrofolate + H2O <=> 10-Formyltetrahydrofolate + H+ (R01655, EC 3.5.4.9). Catalysed by methylenetetrahydrofolate dehydrogenase (NADP+) / methenyltetrahydrofolate cyclohydrolase: CPHO_09990.
- 5,10-Methenyltetrahydrofolate => 5,10-Methylenetetrahydrofolate. 5,10-Methylenetetrahydrofolate + NADP+ <=> 5,10-Methenyltetrahydrofolate + NADPH (R01220, EC 1.5.1.5). Catalysed by methylenetetrahydrofolate dehydrogenase (NADP+) / methenyltetrahydrofolate cyclohydrolase: CPHO_09990.
- 5,10-Methylenetetrahydrofolate => 5-Methyltetrahydrofolate. 5-Methyltetrahydrofolate + NAD+ <=> 5,10-Methylenetetrahydrofolate + NADH + H+ (R07168, EC 1.5.1.54). Catalysed by methylenetetrahydrofolate reductase (NADH): CPHO_00105.
- Acetate => Acetyl-CoA. ATP + Acetate + CoA <=> AMP + Diphosphate + Acetyl-CoA (R00235, EC 6.2.1.1). Catalysed by acetyl-CoA synthetase: CPHO_06835.

[Modules complete in this genome]
- Phosphate acetyltransferase-acetate kinase pathway, acetyl-CoA => acetate (M00579)
